Pentose phosphate pathway in Paenibacillus swuensis DY6
Subsystem of EMBL GEMs Paenibacillus swuensis DY6, a genome-scale metabolic model of Paenibacillus swuensis DY6. It holds 12 reactions and 13 genes.
The model file names no subsystems; reactions are grouped by the subsystem or pathway that their identifiers have in BiGG, VMH, KEGG or MetaCyc, so a group may be only a fragment of its pathway.

- 2-Dehydro-3-deoxy-D-gluconate 6-phosphate => Glyceraldehyde 3-phosphate + Pyruvate in the cytosol. 2-dehydro-3-deoxy-phosphogluconate aldolase (EC 4.1.2.55), encoded by WP_068606947.1.
- Glyceraldehyde 3-phosphate + Sedoheptulose 7-phosphate <=> D-Erythrose 4-phosphate + D-Fructose 6-phosphate in the cytosol. Transaldolase (EC 2.2.1.2), encoded by WP_068608661.1 or WP_068610528.1.
- Sedoheptulose 1,7-bisphosphate <=> Dihydroxyacetone phosphate + D-Erythrose 4-phosphate in the cytosol. Sedoheptulose 1,7-bisphosphate D-glyceraldehyde-3-phosphate-lyase (EC 4.1.2.13), no gene assigned.
- D-Erythrose 4-phosphate + D-Xylulose 5-phosphate <=> D-Fructose 6-phosphate + Glyceraldehyde 3-phosphate in the cytosol. Transketolase (EC 2.2.1.1), encoded by WP_068605890.1 or WP_068608659.1.
- Alpha-D-Ribose 5-phosphate + D-Xylulose 5-phosphate <=> Glyceraldehyde 3-phosphate + Sedoheptulose 7-phosphate in the cytosol. Transketolase (EC 2.2.1.1), encoded by WP_068605890.1 or WP_068608659.1.
- ATP + Sedoheptulose 7-phosphate => ADP + H+ + Sedoheptulose 1,7-bisphosphate in the cytosol. Phosphofructokinase (s7p) (EC 2.7.1.11), encoded by WP_068609980.1.
- D-Glucose 6-phosphate + Nicotinamide adenine dinucleotide phosphate <=> 6-phospho-D-glucono-1,5-lactone + H+ + Nicotinamide adenine dinucleotide phosphate - reduced in the cytosol. Glucose 6-phosphate dehydrogenase (EC 1.1.1.49), encoded by WP_068610688.1.
- 6-phospho-D-glucono-1,5-lactone + H2O => 6-Phospho-D-gluconate + H+ in the cytosol. 6-phosphogluconolactonase (EC 3.1.1.31), encoded by WP_068609806.1.
- 6-Phospho-D-gluconate + Nicotinamide adenine dinucleotide phosphate => CO2 + Nicotinamide adenine dinucleotide phosphate - reduced + D-Ribulose 5-phosphate in the cytosol. Phosphogluconate dehydrogenase (EC 1.1.1.44), encoded by WP_068608089.1.
- D-Ribulose 5-phosphate <=> D-Xylulose 5-phosphate in the cytosol. Ribulose 5-phosphate 3-epimerase (EC 5.1.3.1), encoded by WP_068608207.1 or WP_068609841.1.
- Alpha-D-Ribose 5-phosphate <=> D-Ribulose 5-phosphate in the cytosol. Ribose-5-phosphate isomerase (EC 5.3.1.6), encoded by WP_068606329.1.
- D-Glucose 6-phosphate <=> Beta D glucose 6 phosphate in the cytosol. Glucose 6 phosphate isomerase (EC 5.3.1.9), encoded by WP_068605887.1.

Genes: WP_068606947.1, WP_068610688.1, WP_068605887.1, WP_068608089.1, WP_068609980.1, WP_068609806.1, WP_068608207.1, WP_068609841.1, WP_068606329.1, WP_068608661.1, WP_068610528.1, WP_068605890.1, WP_068608659.1